Organism: Azospirillum lipoferum 4B. Proteins placed by automatic annotation (unreviewed entries).

Sub-pathway: L-valine from pyruvate
Step 1 of 4: acetolactate synthase (EC 2.2.1.6). Genes: ilvH (AZOLI_2236, G7Z273), ilvI (AZOLI_2237, G7Z274)
  2 pyruvate + H(+) = (2S)-2-acetolactate + CO2 [RHEA:25249]
Step 2 of 4: ketol-acid reductoisomerase (NADP(+)) (EC 1.1.1.86); ketol-acid reductoisomerase [NAD(P)(+)] (EC 1.1.1.383). Genes: ilvC (AZOLI_2232, G7Z270)
  (2R)-2,3-dihydroxy-3-methylbutanoate + NADP(+) = (2S)-2-acetolactate + NADPH + H(+) [RHEA:22068]
  (2R,3R)-2,3-dihydroxy-3-methylpentanoate + NADP(+) = (S)-2-ethyl-2-hydroxy-3-oxobutanoate + NADPH + H(+) [RHEA:13493]
Step 3 of 4: dihydroxy-acid dehydratase (EC 4.2.1.9). Genes: ilvD1 (AZOLI_p40147, G7ZGV3)
  (2R)-2,3-dihydroxy-3-methylbutanoate = 3-methyl-2-oxobutanoate + H2O [RHEA:24809]
  (2R,3R)-2,3-dihydroxy-3-methylpentanoate = (S)-3-methyl-2-oxopentanoate + H2O [RHEA:27694]

Pathway: L-valine biosynthesis (amino-acid biosynthesis) in Azospirillum lipoferum 4B.
